# c3ar1
Organism: Danio rerio
Protein name: C3a anaphylatoxin chemotactic receptor

Ligands in cell-cell communication lists:
1. c3a.1: listed by ConnectomeDB2025; inferred from the human pair; PMID 11342658, 20527893
2. c4b: listed by ConnectomeDB2025; inferred from the human pair; PMID 9725198